Monobactam biosynthesis - Stenotrophomonas muris
KEGG pathway smud00261
Organism: Stenotrophomonas muris (Prokaryotes > Bacteria > other Gammaproteobacteria > Stenotrophomonas)
Derived from the reference map by orthology, which does not show that the pathway is active here.
Only part of this genome's gene assignments is listed here.
Class: Metabolism > Biosynthesis of other secondary metabolites

[Reactions]
* L-Aspartate => 4-Phospho-L-aspartate. ATP + L-Aspartate <=> ADP + 4-Phospho-L-aspartate (R00480, EC 2.7.2.4). Catalysed by bifunctional aspartokinase / homoserine dehydrogenase 1: thrA (ACUVWM_09280).
